UDP-N-acetyl-alpha-D-glucosamine biosynthesis in Thermocrinis ruber

Class: Nucleotide-sugar biosynthesis. Proteins placed by automatic annotation (unreviewed entries).

Sub-pathway: UDP-N-acetyl-alpha-D-glucosamine from N-acetyl-alpha-D-glucosamine 1-phosphate
Step 1 of 1: UDP-N-acetylglucosamine diphosphorylase (EC 2.7.7.23); glucosamine-1-phosphate N-acetyltransferase (EC 2.3.1.157). Genes: glmU (THERU_05800, W0DG88)
  N-acetyl-alpha-D-glucosamine 1-phosphate + UTP + H(+) = UDP-N-acetyl-alpha-D-glucosamine + diphosphate [RHEA:13509]
  alpha-D-glucosamine 1-phosphate + acetyl-CoA = N-acetyl-alpha-D-glucosamine 1-phosphate + CoA + H(+) [RHEA:13725]
